Streptomycin biosynthesis - Enterococcus durans
KEGG pathway edu00521
Organism: Enterococcus durans (Prokaryotes > Bacteria > Bacilli > Enterococcus)
Derived from the reference map by orthology, which does not show that the pathway is active here.
Only part of this genome's gene assignments is listed here.
Class: Metabolism > Biosynthesis of other secondary metabolites

Streptomycin is an aminocyclitol-aminoglycoside antibiotic produced by Streptomyces griseus. Streptomycin consists of aminocyclitol (streptidine), 6-deoxyhexose (streptose), and N-methyl-L-glucosamine moieties, which are formed by independent biosynthetic pathways. All of the moieties are derived from D-glucose. The streptidine moiety is synthesized via myo-inositol, which is then oxidized at C-1 and transaminated to give scyllo-inosamine. After phosphorylation, the compound is transamidinated by arginine. The same procedure is repeated at the C-3 position. The streptose moiety is made from D-glucose via a dTDP-glucose pathway. The exact biosynthetic route for the N-methyl-L-glucosamine moiety is unknown, though the biosynthetic gene cluster have been proposed.

dTDP-L-Rha biosynthesis, Glc-1P => dTDP-L-Rha (module M00793, complete in this genome)
(1) D-Glucose 1-phosphate => dTDP-glucose. dTTP + D-Glucose 1-phosphate <=> Diphosphate + dTDP-glucose (R02328, EC 2.7.7.24). Catalysed by glucose-1-phosphate thymidylyltransferase: LIU_05415.
(2) dTDP-glucose => dTDP-4-oxo-6-deoxy-D-glucose. dTDP-glucose <=> dTDP-4-oxo-6-deoxy-D-glucose + H2O (R06513, EC 4.2.1.46). Catalysed by dTDP-glucose 4,6-dehydratase: LIU_05425.
(3) dTDP-4-oxo-6-deoxy-D-glucose <=> dTDP-4-dehydro-beta-L-rhamnose (R06514, EC 5.1.3.13). Catalysed by dTDP-4-dehydrorhamnose 3,5-epimerase: LIU_05420.
(4) dTDP-4-dehydro-beta-L-rhamnose => dTDP-L-rhamnose. dTDP-L-rhamnose + NADP+ <=> dTDP-4-dehydro-beta-L-rhamnose + NADPH + H+ (R02777, EC 1.1.1.133). Catalysed by dTDP-4-dehydrorhamnose reductase: LIU_05430.

Further reactions
  D-Glucose 1-phosphate <=> D-Glucose 6-phosphate (R08639, EC 5.4.2.2). Catalysed by phosphoglucomutase: LIU_10730.
  1D-myo-Inositol 3-phosphate => myo-Inositol. 1D-myo-Inositol 3-phosphate + H2O <=> myo-Inositol + Orthophosphate (R01187, EC 3.1.3.25). Catalysed by myo-inositol-1(or 4)-monophosphatase: LIU_07085.
  D-Glucose => D-Glucose 6-phosphate. ATP + D-Glucose <=> ADP + D-Glucose 6-phosphate (R00299, EC 2.7.1.2). Catalysed by glucokinase: LIU_09930.

Modules complete in this genome
  dTDP-L-Rha biosynthesis, Glc-1P => dTDP-L-Rha (M00793)
